FMN biosynthesis in Mycolicibacterium neworleansense

Class: Cofactor biosynthesis. Proteins placed by automatic annotation (unreviewed entries).

Sub-pathway: FMN from riboflavin (ATP route)
Step 1 of 1: riboflavin kinase (EC 2.7.1.26); FAD synthase (EC 2.7.7.2). Genes: BN2156_01822 (A0A0H5RLE9)
  riboflavin + ATP = FMN + ADP + H(+) [RHEA:14357]
  FMN + ATP + H(+) = FAD + diphosphate [RHEA:17237]
